Pathway: Sulfur metabolism - Nostoc piscinale
KEGG pathway npz00920
Organism: Nostoc piscinale (Prokaryotes > Bacteria > Cyanobacteriota > Nostoc)
Derived from the reference map by orthology, which does not show that the pathway is active here.
Only part of this genome's gene assignments is listed here.
Class: Metabolism > Energy metabolism

Cysteine biosynthesis, serine => cysteine (module M00021, complete in this genome)
Step 1: L-Serine => O-Acetyl-L-serine. L-Serine + Acetyl-CoA <=> O-Acetyl-L-serine + CoA (R00586, EC 2.3.1.30). Catalysed by serine O-acetyltransferase: ACX27_07530.
Step 2: O-Acetyl-L-serine + Hydrogen sulfide => L-Cysteine. O-Acetyl-L-serine + Hydrogen sulfide <=> L-Cysteine + Acetate (R00897, EC 2.5.1.47). Catalysed by cysteine synthase: ACX27_10680, ACX27_29890.

Further reactions
  Sulfate <=> Adenylyl sulfate. ATP + Sulfate <=> Diphosphate + Adenylyl sulfate (R00529, EC 2.7.7.4). Catalysed by sulfate adenylyltransferase: sat (ACX27_12795).
  Adenylyl sulfate => 3'-Phosphoadenylyl sulfate. ATP + Adenylyl sulfate <=> ADP + 3'-Phosphoadenylyl sulfate (R00509, EC 2.7.1.25). Catalysed by adenylylsulfate kinase: ACX27_13380.

Other genes on the map
  ssuC (ACX27_29755): sulfonate transport system permease protein [K15554]
  ssuB (ACX27_29760): sulfonate transport system ATP-binding protein [K15555; EC 7.6.2.14]
  ACX27_16855: sulfate-binding protein [K23163]

Modules complete in this genome
  Cysteine biosynthesis, serine => cysteine (M00021)
